Protein lipoylation via endogenous pathway in Niastella populi

Class: Protein modification. Proteins placed by automatic annotation (unreviewed entries).

Sub-pathway: protein N(6)-(lipoyl)lysine from octanoyl-[acyl-carrier-protein]
Step 1 of 2: lipoyl(octanoyl) transferase (EC 2.3.1.181). Genes: lipB (A4R26_17380, A0A1V9FX77)
  octanoyl-[ACP] + L-lysyl-[protein] = N(6)-octanoyl-L-lysyl-[protein] + holo-[ACP] + H(+) [RHEA:17665]
Step 2 of 2: lipoyl synthase (EC 2.8.1.8). Genes: lipA (A4R26_20090, A0A1V9FPG1)
  [[Fe-S] cluster scaffold protein carrying a second [4Fe-4S](2+) cluster] + N(6)-octanoyl-L-lysyl-[protein] + 2 oxidized [2Fe-2S]-[ferredoxin] + 2 S-adenosyl-L-methionine + 4 H(+) = [[Fe-S] cluster scaffold protein] + N(6)-[(R)-dihydrolipoyl]-L-lysyl-[protein] + 4 Fe(3+) + 2 hydrogen sulfide + 2 5'-deoxyadenosine + 2 L-methionine + 2 reduced [2Fe-2S]-[ferredoxin] [RHEA:16585]
